Anaplerotic Reactions in Lihuaxuella thermophila DSM 46701
Subsystem of EMBL GEMs Lihuaxuella thermophila DSM 46701, a genome-scale metabolic model of Lihuaxuella thermophila DSM 46701. It holds 8 reactions and 9 genes.
The model file names no subsystems; reactions are grouped by the subsystem or pathway that their identifiers have in BiGG, VMH, KEGG or MetaCyc, so a group may be only a fragment of its pathway.

1. Isocitrate lyase (ICL), EC 4.1.3.1
   Isocitrate -> Glyoxylate + Succinate  (cytosol)
   Genes: WP_089972599.1

2. Malate synthase (MALS), EC 2.3.3.9
   Acetyl-CoA + Glyoxylate + H2O -> CoA + H+ + L-Malate  (cytosol)
   Genes: WP_089972596.1

3. Malic enzyme (NAD) (ME1), EC 1.1.1.39
   L-Malate + NAD+ -> CO2 + NADH + Pyruvate  (cytosol)
   Genes: WP_089966138.1

4. Malic enzyme (NADP) (ME2), EC 1.1.1.40
   L-Malate + NADP+ -> CO2 + NADPH + Pyruvate  (cytosol)
   Genes: WP_089964863.1 or WP_089966138.1

5. Inorganic diphosphatase (PPA), EC 3.6.1.1
   H2O + Diphosphate -> H+ + 2 Phosphate  (cytosol)
   Genes: WP_089965180.1 or WP_089966120.1 or WP_089968345.1

6. Inorganic triphosphatase (PPA2), EC 3.6.1.25
   H2O + Inorganic triphosphate -> H+ + Phosphate + Diphosphate  (cytosol)
   Genes: WP_089966120.1

7. Phosphoenolpyruvate carboxylase (PPC), EC 4.1.1.31
   CO2 + H2O + Phosphoenolpyruvate -> H+ + Oxaloacetate + Phosphate  (cytosol)
   Genes: WP_089969477.1

8. Phosphoenolpyruvate carboxykinase (PPCK), EC 4.1.1.49
   ATP + Oxaloacetate -> ADP + CO2 + Phosphoenolpyruvate  (cytosol)
   Genes: WP_089966012.1